Organism: Thyridium curvatum. Proteins placed by automatic annotation (unreviewed entries).

Sub-pathway: protoheme from protoporphyrin-IX
Step 1 of 1: protoporphyrin ferrochelatase (EC 4.98.1.1). Genes: E0L32_008553 (A0A507ARR8)
  heme b + 2 H(+) = protoporphyrin IX + Fe(2+) [RHEA:22584]

Pathway: protoheme biosynthesis (porphyrin-containing compound metabolism) in Thyridium curvatum.
